L-proline degradation into L-glutamate in Legionella worsleiensis

Class: Amino-acid degradation. Proteins placed by automatic annotation (unreviewed entries).

Sub-pathway: L-glutamate from L-proline
Step 2 of 2: L-glutamate gamma-semialdehyde dehydrogenase (EC 1.2.1.88); proline dehydrogenase (EC 1.5.5.2). Genes: Lwor_1464 (A0A0W1AF78)
  L-glutamate 5-semialdehyde + NAD(+) + H2O = L-glutamate + NADH + 2 H(+) [RHEA:30235]
  L-proline + a quinone = (S)-1-pyrroline-5-carboxylate + a quinol + H(+) [RHEA:23784]
